Organism: Calotropis gigantea
Source: CgiganteaCyc enzyme list, placed on PMN pathways by enzyme name (computationally predicted pathway/genome database)

Reaction steps:
1. UDP-α-D-glucose <=> UDP-α-D-galactose (EC 5.1.3.2)
   enzyme: UDP-glucose 4-epimerase, encoded by CAL_G005552, CAL_G018922, CAL_G005378, CAL_G001514

Genes (4): CAL_G005552, CAL_G018922, CAL_G005378, CAL_G001514

This is the pathway UDP-α-D-galactose biosynthesis

Identifier: PWY-7344
Synonyms: UDP-D-galactose biosynthesis
Pathway class: UDP-sugar Biosynthesis
Linked pathways: UDP-α-D-glucose -> UDP-α-D-glucose biosynthesis I
Evidence in the reference record: experimental

Summary (from the reference record of this pathway):
UDP-α-D-galactose is the activated form of D-galactopyranose. While it is often produced as an intermediate of galactose catabolism (see D-galactose degradation I (Leloir pathway)), this nucleotide sugar is also involved in the production of many types of polysaccharides, glycans, and glycoconjugates in both prokaryotes and eukaryotes. In prokaryotes, UDP-α-D-galactose is a common precursor for O-antigens and S-layer polysaccharides (see superpathway of UDP-glucose-derived O-antigen building blocks biosynthesis), protein glycosylation (see for example protein O-glycosylation (bacterial)) and cell wall polymers (see mycolyl-arabinogalactan-peptidoglycan complex biosynthesis). A few examples for eukaryotic polysaccharides whose biosynthesis requires UDP-α-D-galactose include xyloglucans (xyloglucan biosynthesis), glycolipids (galactolipid biosynthesis I), glycosaminoglycans (glycosaminoglycan-protein linkage region biosynthesis), glycoalkaloids (α-solanine/α-chaconine biosynthesis), fagopyritols (A series fagopyritols biosynthesis) and saponins (soybean saponin I biosynthesis).
